Organism: Zea mays
Source: MapMan bin assignment (MapMan store resource 537)

Genes assigned to this bin (2):
- LOC100383433 (Phox (PX) domain-containing protein)
- LOC103629709 (PX domain-containing protein EREL1)

MapMan bin: Vesicle trafficking > multi-pathway trafficking regulation > vesicle tethering > RAB5-RAB7-dependent pathway > RAB5 canonical effector (EREX)
Identifier: 22.5.2.5.3
Parent bin: Vesicle trafficking > multi-pathway trafficking regulation > vesicle tethering > RAB5-RAB7-dependent pathway
